phaeogem Chordaria linearis: (9Z)-tricosene biosynthesis
Organism: Chordaria linearis
4 reactions and 10 genes.

reaction | equation | compartment | EC | gene rule | PMID
3-oxo-(11Z)-icos-11-enoyl-CoA synthase | malonyl-CoA + oleoyl-CoA + H+ => (11Z)-3-oxoicosa-11-enoyl-CoA + CO2 + CoA | cytosol | - | (C_linearis_contig2_4945_1) or (C_linearis_contig14_2876_1) or (C_linearis_contig63_13652_1) or (C_linearis_contig19_4574_1) or (C_linearis_contig27_6813_1) or (C_linearis_contig63_13599_1) | -
RXN-14484 | (11Z)-3-oxoicosa-11-enoyl-CoA + NADPH + H+ => 3R-hydroxy-(11Z)-eicos-11-enoyl-CoA + NADP+ | cytosol | - | C_linearis_contig15_3313_1 | -
RXN-14485 | 3R-hydroxy-(11Z)-eicos-11-enoyl-CoA => (2E,11Z)-icosa-2,11-dienoyl-CoA + H2O | cytosol | - | (C_linearis_contig73_14936_1) or (C_linearis_contig36_9181_1) | -
RXN-14486 | (2E,11Z)-icosa-2,11-dienoyl-CoA + NADPH + H+ => (11Z)-icosenoyl-CoA + NADP+ | cytosol | - | C_linearis_contig37_9298_1 | -

Genes: C_linearis_contig2_4945_1, C_linearis_contig14_2876_1, C_linearis_contig63_13652_1, C_linearis_contig19_4574_1, C_linearis_contig27_6813_1, C_linearis_contig63_13599_1, C_linearis_contig15_3313_1, C_linearis_contig73_14936_1, C_linearis_contig36_9181_1, C_linearis_contig37_9298_1